Cytoskeleton organisation > plastid movement > WEB1-PMI2 actin filament reorganisation complex > component PMI2
Olea europaea, MapMan bin assignment (PLAZA 5.0)

Identifier: 20.5.7.2
Parent bin: Cytoskeleton organisation > plastid movement > WEB1-PMI2 actin filament reorganisation complex

Genes assigned to this bin (2):
- Oeu041980.1
- Oeu030795.1
